Carbohydrate-active enzymes of one genome, by CAZy family (locus or protein name [GenBank protein]).
Glycoside Hydrolases (GH) in 49 proteins; GlycosylTransferases (GT) in 43 proteins; Polysaccharide Lyases (PL) in 7 proteins; Carbohydrate Esterases (CE) in 11 proteins; Carbohydrate-Binding Modules (CBM) in 25 proteins

GH1
  ES967_01960 [QAV94922.1]
  ES967_03185 [QAV95148.1]
  ES967_20055 [QAV98256.1]
  ES967_20460 [QAV98332.1]
GH3
  ES967_01020 [QAV94753.1]
GH4
  ES967_04455 [QAV95382.1]
  ES967_03935 [QAV95281.1]
  ES967_15180 [QAV97369.1]
  ES967_19705 [QAV98190.1]
GH5+CBM3
  ES967_09775 [QAV96374.1]
GH11
  ES967_10205 [QAV96456.1]
GH13
  ES967_04270 (TreC) [QAV95346.1]
  ES967_01660 [QAV94868.1]
  ES967_15835 [QAV97469.1]
  ES967_17550 [QAV97790.1]
GH13+CBM26
  ES967_01765 [QAV94887.1]
GH16
  ES967_19955 [QAV98237.1]
GH18
  ES967_07515 [QAV95944.1]
  ES967_17280 [QAV97740.1]
GH23
  ES967_10390 [QAV96488.1]
  ES967_06295 [QAV98486.1]
GH26
  ES967_03205 [QAV95152.1]
GH30
  ES967_09785 [QAV96376.1]
GH32
  ES967_19410 [QAV98136.1]
  ES967_17495 [QAV97781.1]
GH32+CBM66
  ES967_13475 [QAV98555.1]
GH42
  ES967_03910 [QAV95276.1]
  ES967_17335 [QAV97751.1]
GH43
  ES967_20090 [QAV98263.1]
  ES967_14430 [QAV97224.1]
GH43+CBM6
  ES967_09790 [QAV96377.1]
GH43+CBM91
  ES967_09460 [QAV96315.1]
GH46
  ES967_13395 [QAV97029.1]
GH51
  ES967_14270 [QAV97192.1]
  ES967_14385 [QAV97215.1]
GH53
  ES967_17330 [QAV97750.1]
GH65
  ES967_17555 [QAV97791.1]
GH68
  ES967_17490 [QAV97780.1]
GH73
  ES967_18200 [QAV97912.1]
  ES967_15730 [QAV97451.1]
GH105
  ES967_03870 [QAV95268.1]
  ES967_15095 [QAV97353.1]
GH126
  ES967_02410 [QAV95009.1]
GH171
  ES967_01015 [QAV94752.1]
GT1
  ES967_06650 [QAV95776.1]
  ES967_03125 [QAV95136.1]
  ES967_10550 [QAV96519.1]
GT2
  ES967_10755 [QAV96560.1]
  ES967_04020 [QAV95296.1]
  ES967_07290 [QAV95899.1]
  ES967_02425 [QAV95011.1]
  ES967_07030 [QAV95849.1]
  ES967_04660 [QAV95422.1]
  ES967_18135 [QAV97901.1]
  ES967_17430 [QAV97770.1]
  ES967_17415 [QAV97767.1]
  ES967_18130 [QAV97900.1]
  ES967_18060 [QAV97886.1]
  ES967_17405 [QAV97765.1]
  ES967_19380 [QAV98130.1]
  ES967_19340 [QAV98123.1]
GT4
  ES967_11205 (BshA) [QAV96642.1]
  ES967_12470 [QAV96875.1]
  ES967_18080 [QAV97890.1]
  ES967_15505 [QAV97431.1]
  ES967_18175 [QAV97907.1]
  ES967_17435 [QAV97771.1]
  ES967_18055 [QAV98591.1]
  ES967_17425 [QAV97769.1]
  ES967_15490 [QAV97428.1]
GT5
  ES967_15525 (GlgA) [QAV97435.1]
GT8
  ES967_19610 [QAV98172.1]
GT26
  ES967_18185 [QAV97909.1]
GT28
  ES967_10905 [QAV96589.1]
  ES967_08260 (MurG) [QAV96087.1]
GT35
  ES967_15520 [QAV97434.1]
GT51
  ES967_11135 [QAV96628.1]
  ES967_05535 [QAV95567.1]
  ES967_15950 [QAV97490.1]
  ES967_19130 [QAV98084.1]
GT119
  ES967_19450 [QAV98143.1]
  ES967_08255 (SpovE) [QAV96086.1]
  ES967_08070 [QAV96050.1]
GT122
  ES967_17420 [QAV97768.1]
GTnc
  ES967_04025 [QAV95297.1]
  ES967_04015 [QAV98464.1]
  ES967_19310 [QAV98117.1]
PL1
  ES967_04150 [QAV95322.1]
  ES967_10085 [QAV96433.1]
PL3
  ES967_17755 [QAV97829.1]
PL9
  ES967_18560 [QAV98595.1]
PL11
  ES967_03900 [QAV95274.1]
  ES967_03895 [QAV95273.1]
PL26
  ES967_03915 [QAV95277.1]
CE4
  ES967_00940 (PdaB) [QAV94744.1]
  ES967_09005 [QAV96230.1]
  ES967_04350 (PdaA) [QAV95362.1]
  ES967_05295 [QAV95524.1]
  ES967_06590 [QAV95764.1]
CE7
  ES967_01835 [QAV94900.1]
CE9
  ES967_17785 (NagA) [QAV97835.1]
CE12
  ES967_03880 [QAV95270.1]
  ES967_03905 [QAV95275.1]
  ES967_19980 [QAV98242.1]
CE14
  ES967_11210 (Bshb1) [QAV96643.1]
CBM34+GH13
  ES967_17580 [QAV97796.1]
CBM48+GH13
  ES967_15540 (GlgB) [QAV97438.1]
CBM50
  ES967_11485 [QAV96693.1]
  ES967_06915 [QAV95828.1]
  ES967_07505 [QAV95942.1]
  ES967_06775 [QAV95800.1]
  ES967_07510 [QAV95943.1]
  ES967_06980 [QAV95840.1]
  ES967_13915 [QAV97123.1]
  ES967_07655 [QAV98496.1]
  ES967_14060 [QAV97151.1]
CBM50+CBM50
  ES967_10430 [QAV96496.1]
CBM50+CBM50+CBM50
  ES967_05180 [QAV95502.1]
CBM50+CBM50+CBM50+CBM50
  ES967_10545 [QAV96518.1]
CBM50+CBM50+CBM50+CBM50+CBM50
  ES967_05155 [QAV95498.1]
CBM50+CBM50+GH18
  ES967_03120 [QAV95135.1]
  ES967_00110 [QAV94607.1]
CBM63
  ES967_10075 [QAV96431.1]
CBM68+CBM48+GH13
  ES967_15005 (PulA) [QAV97336.1]

This is Bacillus subtilis SRCM103696.